# Lipid metabolism > lipid degradation > fatty acid degradation > peroxisomal long-chain acyl-CoA synthetase (LACS6/7)

Organism: Quercus lobata
Source: MapMan bin assignment (PLAZA 5.0)

Genes assigned to this bin (2):
- LACS7 (long-chain acyl-CoA synthetase 7)
- QL06p003245

Identifier: 5.7.3.1
Parent bin: Lipid metabolism > lipid degradation > fatty acid degradation
